Menaquinone biosynthesis in Rheinheimera mangrovi LHK132

Genome GCF_003990335.1 (Gammaproteobacteria); 5 of 12 orthologous groups present.

- MenH, 2-succinyl-6-hydroxy-2,4-cyclohexadiene-1-carboxylate synthase (COG0596; EC 4.2.99.20): EK374_RS00275 (WP_127019079.1, 295 aa), EK374_RS00785 (WP_127019267.1, 251 aa), EK374_RS01955 (WP_127019637.1, 273 aa), EK374_RS03745 (WP_127020263.1, 325 aa), EK374_RS06245 (WP_164731830.1, 276 aa), EK374_RS08760 (WP_127022067.1, 246 aa), EK374_RS10525 (WP_127022987.1, 253 aa), EK374_RS11385 (WP_164731862.1, 338 aa), EK374_RS11605 (WP_233280236.1, 297 aa), EK374_RS13200 (WP_127024398.1, 261 aa), EK374_RS13270 (WP_127024432.1, 582 aa), EK374_RS13665 (WP_127024635.1, 255 aa), EK374_RS14165 (WP_127024906.1, 269 aa), EK374_RS15365 (WP_127025416.1, 276 aa), EK374_RS15400 (WP_164731890.1, 316 aa), EK374_RS18165 (WP_127025945.1, 277 aa), EK374_RS19940 (WP_127026268.1, 311 aa)
  5-enolpyruvoyl-6-hydroxy-2-succinyl-cyclohex-3-ene-1-carboxylate = (1R,6R)-6-hydroxy-2-succinyl-cyclohexa-2,4-diene-1-carboxylate + pyruvate
- MenE/FadK, O-succinylbenzoic acid-CoA ligase (COG0318; EC 6.2.1.26): EK374_RS06255 (WP_127021162.1, 552 aa), EK374_RS06920 (WP_127021382.1, 445 aa)
  2-succinylbenzoate + ATP + CoA = 2-succinylbenzoyl-CoA + AMP + diphosphate
- FadM, 1,4-dihydroxy-2-naphthoyl-CoA hydrolase (COG0824; EC 3.1.2.28): EK374_RS01375 (WP_127019478.1, 140 aa), EK374_RS13400 (WP_127024490.1, 141 aa), EK374_RS18440 (WP_127025998.1, 132 aa)
  1,4-dihydroxy-2-naphthoyl-CoA + H2O = 1,4-dihydroxy-2-naphthoate + CoA + H(+)
- Add, 6-amino-6-deoxyfutalosine deaminase (COG1816; EC 3.5.4.40): EK374_RS18480 (WP_127026006.1, 409 aa)
  6-amino-6-deoxyfutalosine + H2O + H(+) = futalosine + NH4(+)
- MtnN, Futalosine hydrolase (COG0775; EC 3.2.2.26): EK374_RS00755 (WP_127019255.1, 338 aa), EK374_RS14745 (WP_127025199.1, 237 aa)
  futalosine + H2O = dehypoxanthine futalosine + hypoxanthine
Not found in this genome: MenF (COG1169), MenD (COG1165), MenC (COG1441), MenB (COG0447), MenA (COG1575), MqnA (COG1427), MqnD (COG2107)
